Organism: Vitis vinifera
Source: GrapeCyc enzyme list, placed on PMN pathways by enzyme name (computationally predicted pathway/genome database)

Reactions in order:
1. 5-phospho-α-D-ribose 1-diphosphate + L-glutamine + H2O => 5-phospho-β-D-ribosylamine + diphosphate + L-glutamate (EC 2.4.2.14)
   enzyme: amidophosphoribosyltransferase, encoded by Vitvi03g00061
2. 5-phospho-β-D-ribosylamine + ATP + glycine => H+ + ADP + phosphate + N1-(5-phospho-β-D-ribosyl)glycinamide (EC 6.3.4.13)
   no enzyme is linked to this step in the database
3. an N10-formyltetrahydrofolate + N1-(5-phospho-β-D-ribosyl)glycinamide => a tetrahydrofolate + N2-formyl-N1-(5-phospho-β-D-ribosyl)glycinamide + H+ (EC 2.1.2.2)
   enzyme: phosphoribosylglycinamide formyltransferase, encoded by Vitvi10g00167, Vitvi00g04451
4. ATP + N2-formyl-N1-(5-phospho-β-D-ribosyl)glycinamide + L-glutamine + H2O => H+ + L-glutamate + ADP + phosphate + 2-(formamido)-N1-(5-phospho-β-D-ribosyl)acetamidine (EC 6.3.5.3)
   enzyme: phosphoribosylformylglycinamide synthetase, encoded by Vitvi08g01099, Vitvi09g01447, Vitvi13g04107
5. ATP + 2-(formamido)-N1-(5-phospho-β-D-ribosyl)acetamidine => H+ + ADP + phosphate + 5-amino-1-(5-phospho-β-D-ribosyl)imidazole (EC 6.3.3.1)
   enzyme: phosphoribosylformylglycinamide cyclo-ligase, encoded by Vitvi14g04681, Vitvi07g00389

Genes (8): Vitvi03g00061, Vitvi10g00167, Vitvi00g04451, Vitvi08g01099, Vitvi09g01447, Vitvi13g04107, Vitvi14g04681, Vitvi07g00389

The pathway described above is: 5-aminoimidazole ribonucleotide biosynthesis I

Identifier: PWY-6121
Pathway class: 5-Aminoimidazole Ribonucleotide Biosynthesis
Part of: superpathway of purine nucleotides de novo biosynthesis I
Linked pathways: glycine -> glycine biosynthesis I; 5-amino-1-(5-phospho-β-D-ribosyl)imidazole -> inosine-5'-phosphate biosynthesis I
Evidence in the reference record: experimental

Summary (from the reference record of this pathway):
5-amino-1-(5-phospho-β-D-ribosyl)imidazole (AIR) is a key intermediate in the biosynthesis of purine nocleotides and thiamine. It is synthesized from 5-phospho-α-D-ribose 1-diphosphate (PRPP) in 5 steps, catalyzed by the enzymes amidophosphoribosyl transferase, phosphoribosylamine-glycine ligase, phosphoribosylglycinamide formyltransferase, phosphoribosylformylglycinamide synthetase and phosphoribosylformylglycinamide cyclo-ligase. The pathway is highly conserved among organisms, but its regulation and the organization of the genes encoding the enzymes vary. Regulation of the pathway has been well studied in microbes such as Escherichia coli, Bacillus subtilis and Saccharomyces cerevisiae, but little is known about its regulation in higher eukaryotes [PMID 8938402]. Some organisms, such as the mycoplasmas, do not biosynthesize purine and pyrimidine bases de novo and must rely on salvage pathways [PMID 11737647].
